Transferases: glycosyltransferases (EC 2.4) in the metabolic network bigg_iML1515 of Escherichia coli (strain K12)

- Heptosyltransferase I (LPS core synthesis) (HEPT1): ADP-L-glycero-beta-D-manno-heptose + alpha-Kdo-(2->4)-alpha-Kdo-(2->6)-lipid A (E. coli) => ADP + H(+) + L-alpha-D-Hep-(1->5)-[alpha-Kdo-(2->4)]-alpha-Kdo-(2->6)-lipid A (E. coli) [cytoplasm]. Genes: waaC. EC 2.4.99.23
- Nicotinate-nucleotide dimethylbenzimidazole phosphoribosyltransferase (NNDMBRT): nicotinate beta-D-ribonucleotide + 5,6-dimethylbenzimidazole => alpha-ribazole 5'-phosphate + H(+) + nicotinate [cytoplasm]. Genes: cobT. EC 2.4.2.21
- Purine-nucleoside phosphorylase (Inosine) (PUNP5): alpha-D-ribose 1-phosphate + hypoxanthine <=> inosine + phosphate [cytoplasm]. Genes: deoD or xapA. EC 2.4.2.1
- Purine-nucleoside phosphorylase (Adenosine) (PUNP1): alpha-D-ribose 1-phosphate + adenine <=> adenosine + phosphate [cytoplasm]. Genes: deoD. EC 2.4.2.1
- 1,4-alpha-glucan branching enzyme (glycogen -> bglycogen) (GLBRAN2/GLDBRAN2): alpha-maltotetraose <=> Branching glycogen [cytoplasm]. Genes: glgB or glgX. EC 2.4.1.18
- Glycogen phosphorylase (GLCP2): Branching glycogen + phosphate => D-glucopyranose 1-phosphate [cytoplasm]. Genes: glgP or malP. EC 2.4.1.1
- Glycogen synthase (ADPGlc) (GLCS1): ADP-alpha-D-glucose => ADP + alpha-maltotetraose [cytoplasm]. Genes: glgA. EC 2.4.1.21
- Guanine phosphoribosyltransferase (GUAPRT): 5-phospho-alpha-D-ribose 1-diphosphate + guanine => GMP + diphosphate [cytoplasm]. Genes: hpt or gpt. EC 2.4.2.8, 2.4.2.22
- Heptosyltransferase IV (LPS core synthesis) (HEPT4): ADP-L-glycero-beta-D-manno-heptose + Glucosyl-glucosyl-galactosyl-glucosyl-inner core oligosaccharide lipid A => ADP + H(+) + Core oligosaccharide lipid A [cytoplasm]. Genes: waaU. EC 2.4.1.56
- Hypoxanthine phosphoribosyltransferase (Hypoxanthine) (HXPRT): 5-phospho-alpha-D-ribose 1-diphosphate + hypoxanthine => IMP + diphosphate [cytoplasm]. Genes: hpt or gpt. EC 2.4.2.8
- Lipid A disaccaride synthase (LPADSS): UDP-2-N,3-O-bis[(3R)-3-hydroxytetradecanoyl]-alpha-D-glucosamine + 2-N,3-O-bis[(3R)-3-hydroxytetradecanoyl]-alpha-D-glucosaminyl 1-phosphate => UDP + lipid A disaccharide (E. coli) + H(+) [cytoplasm]. Genes: lpxB. EC 2.4.1.182
- Maltodextrin phosphorylase (maltopentaose) (MLTP1): alpha-maltopentaose + phosphate <=> alpha-maltotetraose + D-glucopyranose 1-phosphate [cytoplasm]. Genes: malP. EC 2.4.1.1
- Maltodextrin phosphorylase (maltohexaose) (MLTP2): alpha-maltopentaose + D-glucopyranose 1-phosphate <=> alpha-maltohexaose + phosphate [cytoplasm]. Genes: malP. EC 2.4.1.1
- Maltodextrin phosphorylase (maltoheptaose) (MLTP3): alpha-maltoheptaose + phosphate <=> alpha-maltohexaose + D-glucopyranose 1-phosphate [cytoplasm]. Genes: malP. EC 2.4.1.1
- Purine-nucleoside phosphorylase (Deoxyadenosine) (PUNP2): 2-deoxy-alpha-D-ribose 1-phosphate + adenine <=> 2'-deoxyadenosine + phosphate [cytoplasm]. Genes: deoD. EC 2.4.2.1
- Purine-nucleoside phosphorylase (Guanosine) (PUNP3): alpha-D-ribose 1-phosphate + guanine <=> guanosine + phosphate [cytoplasm]. Genes: deoD or xapA. EC 2.4.2.1
- Purine-nucleoside phosphorylase (Deoxyguanosine) (PUNP4): 2-deoxy-alpha-D-ribose 1-phosphate + guanine <=> 2'-deoxyguanosine + phosphate [cytoplasm]. Genes: deoD or xapA. EC 2.4.2.1
- Purine-nucleoside phosphorylase (Deoxyinosine) (PUNP6): 2-deoxy-alpha-D-ribose 1-phosphate + hypoxanthine <=> 2'-deoxyinosine + phosphate [cytoplasm]. Genes: deoD or xapA. EC 2.4.2.1
- Triphosphoribosyl-dephospho-CoA synthase (TPRDCOAS): 3'-dephospho-CoA + ATP => adenine + 2'-(5''-triphospho-alpha-D-ribosyl)-3'-dephospho-CoA [cytoplasm]. Genes: citG. EC 2.4.2.52
- UDP-N-acetylglucosamine-N-acetylmuramyl-(pentapeptide)pyrophosphoryl-undecaprenol N-acetylglucosamine transferase (UAGPT3): UDP-N-acetyl-alpha-D-glucosamine + Undecaprenyl-diphospho-N-acetylmuramoyl-L-alanyl-D-glutamyl-meso-2,6-diaminopimeloyl-D-alanyl-D-alanine => UDP + H(+) + Undecaprenyl-diphospho-N-acetylmuramoyl-(N-acetylglucosamine)-L-ala-D-glu-meso-2,6-diaminopimeloyl-D-ala-D-ala [cytoplasm]. Genes: murG. EC 2.4.1.227
- DTDP-N-4-acetamido-4,6-dideoxy-D-galactose transferase (AADDGT): dTDP-4-acetamido-4,6-dideoxy-alpha-D-galactose + Undecaprenyl-diphospho-N-acetylglucosamine-N-acetylmannosaminuronate => Undecaprenyl-diphospho N-acetylglucosamine-N-acetylmannosaminuronate-N-acetamido-4,6-dideoxy-D-galactose + dTDP + H(+) [cytoplasm]. Genes: wecF. EC 2.4.1.325
- ATP phosphoribosyltransferase (ATPPRT): 5-phospho-alpha-D-ribose 1-diphosphate + ATP + 3 H(+) => diphosphate + 1-(5-Phosphoribosyl)-ATP [cytoplasm]. Genes: hisG. EC 2.4.2.17
- Glutamine phosphoribosyldiphosphate amidotransferase (GLUPRT): 5-phospho-alpha-D-ribose 1-diphosphate + L-glutamine + H2O => diphosphate + 5-phospho-beta-D-ribosylamine + L-glutamate [cytoplasm]. Genes: purF. EC 2.4.2.14
- Nicotinate-nucleotide diphosphorylase (carboxylating) (NNDPR): 5-phospho-alpha-D-ribose 1-diphosphate + 2 H(+) + quinolinate => nicotinate beta-D-ribonucleotide + diphosphate + CO2 [cytoplasm]. Genes: nadC. EC 2.4.2.19
- Orotate phosphoribosyltransferase (ORPT): orotidine 5'-phosphate + diphosphate <=> 5-phospho-alpha-D-ribose 1-diphosphate + orotate [cytoplasm]. Genes: pyrE. EC 2.4.2.10
- Purine-nucleoside phosphorylase (Xanthosine) (PUNP7): alpha-D-ribose 1-phosphate + xanthine <=> xanthosine + phosphate [cytoplasm]. Genes: xapA. EC 2.4.2.1
- Xanthine phosphoribosyltransferase (XPPT): 5-phospho-alpha-D-ribose 1-diphosphate + xanthine => XMP + diphosphate [cytoplasm]. Genes: gpt. EC 2.4.2.22
- Adenine phosphoribosyltransferase (ADPT): 5-phospho-alpha-D-ribose 1-diphosphate + adenine => diphosphate + AMP [cytoplasm]. Genes: apt. EC 2.4.2.7
- Anthranilate phosphoribosyltransferase (ANPRT): 5-phospho-alpha-D-ribose 1-diphosphate + anthranilate => diphosphate + N-(5-phospho-beta-D-ribosyl)anthranilate [cytoplasm]. Genes: trpD. EC 2.4.2.18
- Pyrimidine-nucleoside phosphorylase (uracil) (PYNP2r): uridine + phosphate <=> alpha-D-ribose 1-phosphate + uracil [cytoplasm]. Genes: udp. EC 2.4.2.3
- 3-deoxy-D-manno-octulosonic acid transferase (MOAT): CMP-3-deoxy-alpha-D-manno-octulosonic acid + lipid IVA (E. coli) => alpha-Kdo-(2->6)-lipid IVA (E. coli) + CMP + H(+) [cytoplasm]. Genes: waaA. EC 2.4.99.12
- 3-deoxy-D-manno-octulosonic acid transferase (MOAT2): alpha-Kdo-(2->6)-lipid IVA (E. coli) + CMP-3-deoxy-alpha-D-manno-octulosonic acid => CMP + alpha-Kdo-(2->4)-alpha-Kdo-(2->6)-lipid IVA (E. coli) + H(+) [cytoplasm]. Genes: waaA. EC 2.4.99.13
- Thymidine phosphorylase (TMDPP): 2-deoxy-alpha-D-ribose 1-phosphate + thymine <=> thymidine + phosphate [cytoplasm]. Genes: deoA. EC 2.4.2.4
- UDP-N-acetyl-D-mannosaminuronic acid transferase (ACMAMUT): UDP-N-acetyl-alpha-D-mannosaminouronate + Undecaprenyl diphospho N-acetyl-glucosamine => UDP + Undecaprenyl-diphospho-N-acetylglucosamine-N-acetylmannosaminuronate + H(+) [cytoplasm]. Genes: rffM. EC 2.4.1.180
- Amylomaltase (maltohexaose) (AMALT4): alpha-maltohexaose + D-maltose => alpha-maltoheptaose + D-glucose [cytoplasm]. Genes: malQ. EC 2.4.1.25
- Deoxyuridine phosphorylase (DURIPP): 2-deoxy-alpha-D-ribose 1-phosphate + uracil <=> 2'-deoxyuridine + phosphate [cytoplasm]. Genes: deoD or deoA. EC 2.4.2.1, 2.4.2.4
- Alpha,alpha-trehalose-phosphate synthase (UDP-forming) (TRE6PS): D-glucose 6-phosphate + UDP-alpha-D-glucose => UDP + alpha,alpha-trehalose 6-phosphate + H(+) [cytoplasm]. Genes: otsA. EC 2.4.1.15
- Amylomaltase (maltotriose) (AMALT1): D-maltose + alpha-maltotriose => D-glucose + alpha-maltotetraose [cytoplasm]. Genes: malQ. EC 2.4.1.25
- Amylomaltase (maltotetraose) (AMALT2): D-maltose + alpha-maltotetraose => alpha-maltopentaose + D-glucose [cytoplasm]. Genes: malQ. EC 2.4.1.25
- Amylomaltase (maltopentaose) (AMALT3): alpha-maltopentaose + D-maltose => alpha-maltohexaose + D-glucose [cytoplasm]. Genes: malQ. EC 2.4.1.25
- Heptosyltransferase II (LPS core synthesis) (HEPT2): ADP-L-glycero-beta-D-manno-heptose + L-alpha-D-Hep-(1->5)-[alpha-Kdo-(2->4)]-alpha-Kdo-(2->6)-lipid A (E. coli) => ADP + Heptosyl-heptosyl-kdo2-lipidA + H(+) [cytoplasm]. Genes: waaF. EC 2.4.99.24
- Uracil phosphoribosyltransferase (UPPRT): 5-phospho-alpha-D-ribose 1-diphosphate + uracil => diphosphate + UMP [cytoplasm]. Genes: upp. EC 2.4.2.9
